EMBL GEMs Desulfotomaculum nigrificans CO 1 SRB: Alternate Carbon Metabolism
Organism: Desulfotomaculum nigrificans CO 1 SRB
64 reactions and 55 genes.
The model file names no subsystems; reactions are grouped by the subsystem or pathway that their identifiers have in BiGG, VMH, KEGG or MetaCyc, so a group may be only a fragment of its pathway.

1. 2hh24dd hydratase
   H2O + 2-Hydroxyhepta-2-4-dienedioate → 2,4-Dihydroxyhept-2-enedioate  (cytosol)
   Genes: WP_013810450.1

2. 2,4-dihydroxyhept-2-ene-1,7-dioic acid aldolase, EC 4.1.2.52
   2,4-Dihydroxyhept-2-enedioate → Pyruvate + Succinic semialdehyde  (cytosol)

3. 3-hydroxycinnamate hydroxylase, EC 1.14.13.127
   3-hydroxycinnamic acid + H+ + NADH + O2 → 2,3-dihydroxicinnamic acid + H2O + NAD+  (cytosol)

4. 2,3-dihydroxycinnamate 1,2-dioxygenase, EC 1.13.11.16
   2,3-dihydroxicinnamic acid + O2 → H+ + 2-hydroxy-6-ketononatrienedioate  (cytosol)

5. 2-hydroxy-6-ketononotrienedioate hydrolase, EC 3.7.1.14
   H2O + 2-hydroxy-6-ketononatrienedioate → Fumarate + H+ + 2-Oxopent-4-enoate  (cytosol)

6. 2-oxopent-4-enoate hydratase, EC 4.2.1.80
   H2O + 2-Oxopent-4-enoate → 4-Hydroxy-2-oxopentanoate  (cytosol)
   Genes: WP_013810450.1

7. 4-hydroxy-2-oxopentanoate aldolase, EC 4.1.3.39
   4-Hydroxy-2-oxopentanoate → Acetaldehyde + Pyruvate  (cytosol)
   Genes: WP_003542211.1

8. Acetaldehyde:ferredoxin oxidoreductase
   Acetaldehyde + H2O + Ferredoxin (oxidized form 4:2) → Acetate + 3 H+ + Ferredoxin (reduced form 4:2)  (cytosol)
   Genes: WP_003545585.1

9. Butyraldehyde:ferredoxin oxidoreductase
   Butanal + H2O + Ferredoxin (oxidized form 4:2) ⇌ Butyrate (n-C4:0) + 3 H+ + Ferredoxin (reduced form 4:2)  (cytosol)
   Genes: WP_003545585.1

10. Pyruvate synthase
   2-Oxobutanoate + CoA + Ferredoxin (oxidized form 4:2) ⇌ CO2 + H+ + Propanoyl-CoA + Ferredoxin (reduced form 4:2)  (cytosol)
   Genes: WP_003542506.1 and WP_013810536.1 and WP_013810537.1 and WP_013810538.1

11. 4-methyl-2-oxopentaoate dehydrogenase (ferredoxin)
   4-Methyl-2-oxopentanoate + CoA + Ferredoxin (oxidized form 4:2) ⇌ CO2 + H+ + Isovaleryl-CoA + Ferredoxin (reduced form 4:2)  (cytosol)
   Genes: WP_003542506.1 and WP_013810536.1 and WP_013810537.1 and WP_013810538.1

12. 3-methyl-2-oxobutanoate dehydrogenase (ferredoxin)
   3-Methyl-2-oxobutanoate + CoA + Ferredoxin (oxidized form 4:2) ⇌ CO2 + H+ + Isobutyryl-CoA + Ferredoxin (reduced form 4:2)  (cytosol)
   Genes: WP_003542506.1 and WP_013810536.1 and WP_013810537.1 and WP_013810538.1

13. 3-methyl-2-oxopentanoate dehydrogenase (ferredoxin)
   (S)-3-Methyl-2-oxopentanoate + CoA + Ferredoxin (oxidized form 4:2) ⇌ CO2 + H+ + 2-Methylbutanoyl-CoA + Ferredoxin (reduced form 4:2)  (cytosol)
   Genes: WP_003542506.1 and WP_013810536.1 and WP_013810537.1 and WP_013810538.1

14. 3-oxoacid CoA-transferase (Succinyl-CoA: 3-methylbutanoate)
   Succinyl-CoA + 3-Methylbutanoic acid ⇌ Succinate + Isovaleryl-CoA  (cytosol)
   Genes: WP_003543523.1

15. Phosphate acetyltransferase, EC 2.3.1.8
   Phosphate + Propanoyl-CoA → CoA + Propanoyl phosphate  (cytosol)
   Genes: WP_003543001.1

16. Propionate kinase, EC 2.7.2.15
   ADP + Propanoyl phosphate ⇌ ATP + Propionate (n-C3:0)  (cytosol)
   Genes: WP_003543039.1

17. Alcohol dehydrogenase (methanol), EC 1.1.1.244
   Methanol + NAD+ ⇌ Formaldehyde + H+ + NADH  (cytosol)
   Genes: WP_003545369.1

18. Alcohol dehydrogenase (glycerol), EC 1.1.1.72
   D-Glyceraldehyde + H+ + NADH ⇌ Glycerol + NAD+  (cytosol)
   Genes: WP_003545583.1

19. Glycerol kinase, EC 2.7.1.30
   ATP + Glycerol → ADP + Glycerol 3-phosphate + H+  (cytosol)
   Genes: WP_013809434.1

20. Glycerol-3-phosphate dehydrogenase (NADP), EC 1.1.1.94
   Glycerol 3-phosphate + NADP+ ⇌ Dihydroxyacetone phosphate + H+ + NADPH  (cytosol)
   Genes: WP_013810497.1

21. Alkaline phosphatase, EC 3.1.3.2
   Dihydroxyacetone phosphate + H2O → Dihydroxyacetone + Phosphate  (cytosol)
   Genes: WP_013809533.1

22. Tagatose-bisphosphate aldolase, EC 4.1.2.40
   D-Tagatose 1,6-biphosphate ⇌ Dihydroxyacetone phosphate + Glyceraldehyde 3-phosphate  (cytosol)

23. Alcohol dehydrogenase (butanol), EC 1.1.1, 1.1.1.-
   NAD+ + Butanol ⇌ Butanal + H+ + NADH  (cytosol)
   Genes: WP_003545369.1 or WP_003545583.1

24. N-acetyl-D-mannosamine kinase, EC 2.7.1.60
   N-Acetyl-D-mannosamine + ATP → N-Acetyl-D-mannosamine 6-phosphate + ADP + H+  (cytosol)

25. N-acetylmannosamine 6-phosphate epimerase, EC 5.1.3.9
   N-Acetyl-D-mannosamine 6-phosphate ⇌ N-Acetyl-D-glucosamine 6-phosphate  (cytosol)

26. L-fucose isomerase, EC 5.3.1.3
   D Arabinose ⇌ D-Ribulose  (cytosol)
   Genes: WP_013810171.1

27. L-arabinose isomerase, EC 5.3.1.4
   L-Arabinose ⇌ L-Ribulose  (cytosol)

28. L-ribulokinase (L-ribulose), EC 2.7.1.16
   ATP + L-Ribulose → ADP + H+ + L-Ribulose 5-phosphate  (cytosol)

29. L-ribulose-phosphate 4-epimerase, EC 5.1.3.4
   L-Ribulose 5-phosphate ⇌ D-Xylulose 5-phosphate  (cytosol)
   Genes: WP_003542963.1

30. 3,5-cyclic-nucleotide phosphodiesterase
   H2O + Cyclic diguanosine monophosphate → H+ + 5-Phosphoguanylyl(3->5)guanosine  (cytosol)
   Genes: WP_003541897.1 or WP_003544381.1 or WP_013810277.1 or WP_013810573.1 or WP_013810617.1 or WP_041275105.1 or WP_049780029.1 or WP_081460848.1 or WP_081460851.1

31. Deoxyribokinase, EC 2.7.1.15
   ATP + Deoxyribose → 2-Deoxy-D-ribose 5-phosphate + ADP + H+  (cytosol)
   Genes: WP_003542237.1

32. Deoxyribose-phosphate aldolase, EC 4.1.2.4
   2-Deoxy-D-ribose 5-phosphate → Acetaldehyde + Glyceraldehyde 3-phosphate  (cytosol)
   Genes: WP_041275176.1

33. Phosphopentomutase 2 (deoxyribose), EC 5.4.2.7
   2-Deoxy-D-ribose 1-phosphate ⇌ 2-Deoxy-D-ribose 5-phosphate  (cytosol)
   Genes: WP_013810530.1

34. Beta-fructofuranosidase, EC 3.2.1.26
   H2O + Sucrose 6-phosphate → D-Fructose + D-Glucose 6-phosphate  (cytosol)
   Genes: WP_013810191.1

35. Hexokinase (D-fructose:ATP), EC 2.7.1.4
   ATP + D-Fructose → ADP + D-Fructose 6-phosphate + H+  (cytosol)

36. Mannose-6-phosphate isomerase, EC 5.3.1.8
   D-Mannose 6-phosphate ⇌ D-Fructose 6-phosphate  (cytosol)
   Genes: WP_003542158.1 or WP_013810577.1

37. Xylose isomerase, EC 5.3.1.5
   D-Glucose ⇌ D-Fructose  (cytosol)

38. Phosphoglucomutase, EC 5.4.2.5
   D-Glucose 1-phosphate ⇌ D-Glucose 6-phosphate  (cytosol)
   Genes: WP_013809439.1 or WP_013809509.1 or WP_013810813.1

39. Fructose-1-phosphate kinase, EC 2.7.1.56
   ATP + D-Fructose 1-phosphate → ADP + D-Fructose 1,6-bisphosphate + H+  (cytosol)
   Genes: WP_013810906.1

40. A-galactosidase (melibiose), EC 3.2.1.22
   H2O + Melibiose → D-Galactose + D-Glucose  (cytosol)
   Genes: WP_013809940.1

41. Galactokinase, EC 2.7.1.6
   ATP + D-Galactose ⇌ ADP + Alpha-D-Galactose 1-phosphate + H+  (cytosol)
   Genes: WP_013810820.1

42. Galactitol-1-phosphate dehydrogenase, EC 1.1.1.251, 1.1.1.
   Galactitol 1-phosphate + NAD+ ⇌ H+ + NADH + D-Tagatose 6-phosphate  (cytosol)

43. Phosphofructokinase, EC 2.7.1.56
   ATP + D-Tagatose 6-phosphate → ADP + H+ + D-Tagatose 1,6-biphosphate  (cytosol)
   Genes: WP_003540917.1 or WP_003543304.1 or WP_013810906.1

44. Hydroxypyruvate reductase (NADH), EC 1.1.1.81
   H+ + Hydroxypyruvate + NADH → (R)-Glycerate + NAD+  (cytosol)
   Genes: WP_003540828.1

45. Lacaldehyde reductase (S-propane-1,2-diol forming), EC 1.1.1.77
   H+ + L-Lactaldehyde + NADH ⇌ (S)-Propane-1,2-diol + NAD+  (cytosol)
   Genes: WP_013810459.1

46. Propanediol dehydratase, EC 4.2.1.28
   (S)-Propane-1,2-diol → H2O + Propanal  (cytosol)

47. Propanal:ferredoxin oxidoreductase
   H2O + Propanal + Ferredoxin (oxidized form 4:2) → 3 H+ + Propionate (n-C3:0) + Ferredoxin (reduced form 4:2)  (cytosol)
   Genes: WP_003545585.1

48. Phenylacetate-CoA ligase, EC 6.2.1.30
   ATP + CoA + Phenylacetic acid → AMP + Phenylacetyl-CoA + Diphosphate  (cytosol)
   Genes: WP_003544441.1 or WP_003545094.1 or WP_013810252.1 or WP_013810884.1

49. Phosphoglycolate phosphatase, EC 3.1.3.18
   2-Phosphoglycolate + H2O → Glycolate + Phosphate  (cytosol)
   Genes: WP_003544326.1

50. Glycolate oxidase
   Glycolate + Menaquinone 8 → Glyoxylate + Menaquinol 8  (cytosol)
   Genes: WP_003541941.1 and WP_013809891.1

51. Phosphomannomutase, EC 5.4.2.8
   D-Mannose 1-phosphate ⇌ D-Mannose 6-phosphate  (cytosol)
   Genes: WP_013810341.1 or WP_013810579.1 or WP_013810813.1

52. Phosphopentomutase, EC 5.4.2, 5.4.2.2, 5.4.2.7
   Alpha-D-Ribose 1-phosphate ⇌ Alpha-D-Ribose 5-phosphate  (cytosol)
   Genes: WP_013810530.1 or WP_013810813.1

53. Ribokinase, EC 2.7.1.15
   ATP + D-Ribose → ADP + H+ + Alpha-D-Ribose 5-phosphate  (cytosol)
   Genes: WP_003542237.1

54. Sucrose hydrolyzing enzyme, EC 3.2.1.48
   H2O + Sucrose → D-Fructose + D-Glucose  (cytosol)
   Genes: WP_013810191.1

55. UDPglucose 4-epimerase, EC 5.1.3.2
   UDPglucose ⇌ UDPgalactose  (cytosol)
   Genes: WP_003543741.1 or WP_013809840.1 or WP_013810180.1

56. Amylomaltase (maltotriose), EC 2.4.1.25
   Maltose + Maltotriose → D-Glucose + Maltotetraose  (cytosol)
   Genes: WP_013809941.1

57. Amylomaltase (maltotetraose), EC 2.4.1.25
   Maltose + Maltotetraose → D-Glucose + Maltopentaose  (cytosol)
   Genes: WP_013809941.1

58. Amylomaltase (maltopentaose), EC 2.4.1.25
   Maltose + Maltopentaose → D-Glucose + Maltohexaose  (cytosol)
   Genes: WP_013809941.1

59. Amylomaltase (maltohexaose), EC 2.4.1.25
   Maltose + Maltohexaose → D-Glucose + Maltoheptaose  (cytosol)
   Genes: WP_013809941.1

60. Maltodextrin glucosidase (maltoheptaose), EC 3.2.1.20
   H2O + Maltoheptaose → D-Glucose + Maltohexaose  (cytosol)
   Genes: WP_013809940.1

61. Maltodextrin glucosidase (maltohexaose), EC 3.2.1.20
   H2O + Maltohexaose → D-Glucose + Maltopentaose  (cytosol)
   Genes: WP_013809940.1

62. Maltodextrin glucosidase (maltopentaose), EC 3.2.1.74
   H2O + Maltopentaose → D-Glucose + Maltotetraose  (cytosol)
   Genes: WP_013809940.1

63. Maltodextrin glucosidase (maltotetraose)
   H2O + Maltotetraose → D-Glucose + Maltotriose  (cytosol)
   Genes: WP_013809940.1

64. Maltodextrin glucosidase (maltotriose), EC 3.2.1.20
   H2O + Maltotriose → D-Glucose + Maltose  (cytosol)
   Genes: WP_013809940.1

Genes: WP_013810450.1, WP_003545585.1, WP_003545369.1, WP_003545583.1, WP_013809533.1, WP_013809941.1, WP_013810171.1, WP_003541897.1, WP_003544381.1, WP_013810277.1, WP_013810573.1, WP_013810617.1, WP_041275105.1, WP_049780029.1, WP_081460848.1, WP_081460851.1, WP_003542237.1, WP_041275176.1, WP_013810191.1, WP_013810906.1, WP_013810497.1, WP_013810820.1, WP_013809940.1, WP_003541941.1, WP_013809891.1, WP_013809434.1, WP_003542211.1, WP_003540828.1, WP_013810459.1, WP_003542158.1, WP_013810577.1, WP_003543523.1, WP_003544441.1, WP_003545094.1, WP_013810252.1, WP_013810884.1, WP_003540917.1, WP_003543304.1, WP_003544326.1, WP_013809439.1, WP_013809509.1, WP_013810813.1, WP_013810341.1, WP_013810579.1, WP_003542506.1, WP_013810536.1, WP_013810537.1, WP_013810538.1, WP_003543039.1, WP_013810530.1, WP_003543001.1, WP_003542963.1, WP_003543741.1, WP_013809840.1, WP_013810180.1